# Glutathione metabolism - Shigella dysenteriae 1617 (serotype 1)
KEGG pathway sdz00480
Organism: Shigella dysenteriae 1617 (serotype 1) (Prokaryotes > Bacteria > Enterobacteria > Shigella)
Projected from a reference pathway through KEGG orthologs, so not all of it need apply to this organism.
Class: Metabolism > Metabolism of other amino acids

## Glutathione biosynthesis, glutamate => glutathione (module M00118, complete in this genome)
1) L-Glutamate => gamma-L-Glutamyl-L-cysteine. ATP + L-Glutamate + L-Cysteine <=> ADP + Orthophosphate + gamma-L-Glutamyl-L-cysteine (R00894, EC 6.3.2.2). Catalysed by glutamate---cysteine ligase: Asd1617_03879; glutamate---cysteine ligase / carboxylate-amine ligase: Asd1617_00641.
2) gamma-L-Glutamyl-L-cysteine => Glutathione. ATP + gamma-L-Glutamyl-L-cysteine + Glycine <=> ADP + Orthophosphate + Glutathione (R00497, EC 6.3.2.3). Catalysed by glutathione synthase: Asd1617_04171.

## Further reactions
  5-Oxoproline => L-Glutamate. ATP + 5-Oxoproline + 2 H2O <=> ADP + Orthophosphate + L-Glutamate (R00251, EC 3.5.2.9). Catalysed by 5-oxoprolinase (ATP-hydrolysing) subunit A: Asd1617_00818; 5-oxoprolinase (ATP-hydrolysing) subunit B: Asd1617_00816; 5-oxoprolinase (ATP-hydrolysing) subunit C: Asd1617_00817.
  NADPH + Glutathione disulfide => NADP+ + Glutathione. 2 Glutathione + NADP+ <=> Glutathione disulfide + NADPH + H+ (R00115, EC 1.8.1.7). Catalysed by glutathione reductase (NADPH): Asd1617_04705.
  Glutathione => Glutathione disulfide. Hydrogen peroxide + 2 Glutathione <=> Glutathione disulfide + 2 H2O (R00274, EC 1.11.1.9). Catalysed by glutathione peroxidase: Asd1617_02426.
  Glutathione => Cys-Gly + L-Glutamate. Glutathione + H2O <=> Cys-Gly + L-Glutamate (R00494, EC 3.4.19.13). Catalysed by gamma-glutamyltranspeptidase / glutathione hydrolase: Asd1617_04751.
  Cys-Gly => Glycine + L-Cysteine. Cys-Gly + H2O <=> L-Cysteine + Glycine (R00899, EC 3.4.11.2, 3.4.11.23, 3.4.13.-). Catalysed by aminopeptidase N: Asd1617_03134; dipeptidase D: Asd1617_00619; PepB aminopeptidase: Asd1617_03664.
  Glutathione + L-Amino acid => (5-L-Glutamyl)-L-amino acid + Cys-Gly. Glutathione + L-Amino acid <=> Cys-Gly + (5-L-Glutamyl)-L-amino acid (R01262, EC 2.3.2.2). Catalysed by gamma-glutamyltranspeptidase / glutathione hydrolase: Asd1617_04751.
  Spermidine + Glutathione => Glutathionylspermidine. ATP + Glutathione + Spermidine <=> ADP + Orthophosphate + Glutathionylspermidine (R01917, EC 6.3.1.8). Catalysed by glutathionylspermidine amidase/synthetase: Asd1617_04123.
  Glutathionylspermidine => Spermidine + Glutathione. Glutathionylspermidine + H2O <=> Glutathione + Spermidine (R01918, EC 3.5.1.78). Catalysed by glutathionylspermidine amidase/synthetase: Asd1617_04123.
  RX + Glutathione => R-S-Glutathione. RX + Glutathione <=> Halide + R-S-Glutathione (R03522, EC 2.5.1.18). Catalysed by glutathione S-transferase: Asd1617_02498, Asd1617_03364, Asd1617_03365.
  R-S-Glutathione => R-S-Cysteinylglycine + L-Glutamate. R-S-Glutathione + H2O <=> R-S-Cysteinylglycine + L-Glutamate (R03916, EC 2.3.2.2). Catalysed by gamma-glutamyltranspeptidase / glutathione hydrolase: Asd1617_04751.
  R-S-Cysteinylglycine => S-Substituted L-cysteine + Glycine. R-S-Cysteinylglycine + H2O <=> S-Substituted L-cysteine + Glycine (R04951, EC 3.4.11.2, 3.4.11.23, 3.4.13.-). Catalysed by aminopeptidase N: Asd1617_03134; dipeptidase D: Asd1617_00619; PepB aminopeptidase: Asd1617_03664.
  Glutathione <=> Cys-Gly + 5-Oxoproline (R11861, EC 4.3.2.7). Catalysed by glutathione-specific gamma-glutamylcyclotransferase: Asd1617_01665.
  NADP+ => NADPH. Isocitrate + NADP+ <=> 2-Oxoglutarate + CO2 + NADPH + H+ (R00267, EC 1.1.1.42). Catalysed by isocitrate dehydrogenase: Asd1617_02716.
  NADP+ => NADPH. 6-Phospho-D-gluconate + NADP+ <=> D-Ribulose 5-phosphate + CO2 + NADPH + H+ (R01528, EC 1.1.1.44). Catalysed by 6-phosphogluconate dehydrogenase: Asd1617_02993.
  NADP+ => NADPH. beta-D-Glucose 6-phosphate + NADP+ <=> D-Glucono-1,5-lactone 6-phosphate + NADPH + H+ (R02736, EC 1.1.1.363, 1.1.1.49). Catalysed by glucose-6-phosphate 1-dehydrogenase: Asd1617_01469.
  L-Ornithine => Putrescine. L-Ornithine <=> Putrescine + CO2 (R00670, EC 4.1.1.17). Catalysed by ornithine decarboxylase: Asd1617_04152.
  Putrescine => Spermidine. S-Adenosylmethioninamine + Putrescine <=> 5'-Methylthioadenosine + Spermidine (R01920, EC 2.5.1.16). Catalysed by spermidine synthase: Asd1617_00033.
  Cadaverine => Aminopropylcadaverine. S-Adenosylmethioninamine + Cadaverine <=> 5'-Methylthioadenosine + Aminopropylcadaverine (R08359, EC 2.5.1.16). Catalysed by spermidine synthase: Asd1617_00033.

## Modules complete in this genome
  Glutathione biosynthesis, glutamate => glutathione (M00118)
